Organism: Homo sapiens

Predicted complexes listed under this subunit:
- [this subunit], NCR3LG1 [hu.MAP2]
- [this subunit], CEACAM21, ABCB10 [hu.MAP2]
- [this subunit], CEACAM21, CDON, ABCB10 [hu.MAP]
- HBD, [this subunit], PCDH20, ULBP2, SLAMF8 [hu.MAP3]
- [this subunit], PCDH1, ADGRA3, ADGRA2, ULBP2 [hu.MAP3]
- [this subunit], CEACAM21, CDON, ABCB10, PODXL2 [hu.MAP]
- GABBR2, [this subunit], CEACAM21, CDON, ABCB10 [hu.MAP2]
- [this subunit], SLC39A6, NCR3LG1, SLC39A5, PIP4P2 [hu.MAP2]
- [this subunit], ADGRA3, RAET1E, SECTM1, ADGRA2, ULBP2 [hu.MAP3]
- GABBR2, [this subunit], CEACAM21, CDON, NCR3LG1, ABCB10 [hu.MAP2]
- [this subunit], CEACAM21, CDON, ABCB10, PCDHGC3, PCDHGA11 [hu.MAP]
- [this subunit], PCDH1, ADGRA3, RAET1E, SECTM1, ADGRA2, ULBP2 [hu.MAP3]
- GABBR2, HBD, [this subunit], TNFSF9, PCDH1, CEACAM21, CD276, NCR3LG1, ITFG1, RAET1E, NECTIN2, FCRL2, SLC2A13, ULBP3, ULBP2, ULBP1, PODXL2, SLAMF8 [hu.MAP3]

Subunit: RYK